Organism: Solanum tuberosum
Source: MapMan bin assignment (PLAZA 5.0)

Genes assigned to this bin (2):
- LOC102586495 (chloroplast stem-loop binding protein of 41 kDa a, chloroplastic)
- LOC102598488 (chloroplast stem-loop binding protein of 41 kDa b, chloroplastic)

MapMan bin: RNA processing > organelle machinery > ribonuclease activities > endoribonuclease (CSP41)
Identifier: 16.11.1.5
Parent bin: RNA processing > organelle machinery > ribonuclease activities
